Organism: Glycine soja
Source: PlantRegMap (part 1 of 2)
Method: promoter scan with the factor's binding motif, no further support

Genes with the motif in their promoter (2016):
glysoja_000025, glysoja_000103, glysoja_000188, glysoja_000227, glysoja_000241, glysoja_000245, glysoja_000259, glysoja_000279, glysoja_000308, glysoja_000317, glysoja_000343, glysoja_000344, glysoja_000389, glysoja_000416, glysoja_000427, glysoja_000438, glysoja_000445, glysoja_000472, glysoja_000475, glysoja_000476, glysoja_000482, glysoja_000518, glysoja_000547, glysoja_000576, glysoja_000587,
glysoja_000619, glysoja_000663, glysoja_000680, glysoja_000696, glysoja_000710, glysoja_000738, glysoja_000779, glysoja_000817, glysoja_000818, glysoja_000848, glysoja_000917, glysoja_000954, glysoja_001040, glysoja_001049, glysoja_001059, glysoja_001077, glysoja_001078, glysoja_001086, glysoja_001109, glysoja_001139, glysoja_001221, glysoja_001266, glysoja_001300, glysoja_001327, glysoja_001353,
glysoja_001366, glysoja_001425, glysoja_001442, glysoja_001450, glysoja_001458, glysoja_001462, glysoja_001487, glysoja_001492, glysoja_001495, glysoja_001496, glysoja_001507, glysoja_001542, glysoja_001551, glysoja_001553, glysoja_001570, glysoja_001601, glysoja_001620, glysoja_001631, glysoja_001632, glysoja_001650, glysoja_001718, glysoja_001726, glysoja_001739, glysoja_001753, glysoja_001830,
glysoja_001877, glysoja_001893, glysoja_001941, glysoja_001943, glysoja_001945, glysoja_001959, glysoja_001988, glysoja_002001, glysoja_002054, glysoja_002058, glysoja_002112, glysoja_002136, glysoja_002167, glysoja_002224, glysoja_002258, glysoja_002271, glysoja_002286, glysoja_002312, glysoja_002314, glysoja_002367, glysoja_002399, glysoja_002409, glysoja_002427, glysoja_002439, glysoja_002446,
glysoja_002465, glysoja_002487, glysoja_002494, glysoja_002507, glysoja_002508, glysoja_002516, glysoja_002551, glysoja_002575, glysoja_002615, glysoja_002625, glysoja_002628, glysoja_002837, glysoja_002854, glysoja_002878, glysoja_002882, glysoja_002891, glysoja_002906, glysoja_002907, glysoja_002913, glysoja_002983, glysoja_003005, glysoja_003023, glysoja_003082, glysoja_003113, glysoja_003141,
glysoja_003177, glysoja_003182, glysoja_003195, glysoja_003202, glysoja_003225, glysoja_003231, glysoja_003232, glysoja_003265, glysoja_003299, glysoja_003302, glysoja_003317, glysoja_003333, glysoja_003336, glysoja_003371, glysoja_003382, glysoja_003393, glysoja_003408, glysoja_003434, glysoja_003435, glysoja_003463, glysoja_003502, glysoja_003507, glysoja_003525, glysoja_003572, glysoja_003591,
glysoja_003595, glysoja_003608, glysoja_003616, glysoja_003711, glysoja_003717, glysoja_003755, glysoja_003757, glysoja_003776, glysoja_003896, glysoja_003950, glysoja_003966, glysoja_003977, glysoja_003987, glysoja_004024, glysoja_004086, glysoja_004232, glysoja_004248, glysoja_004350, glysoja_004361, glysoja_004406, glysoja_004420, glysoja_004461, glysoja_004514, glysoja_004584, glysoja_004600,
glysoja_004601, glysoja_004642, glysoja_004675, glysoja_004743, glysoja_004806, glysoja_004819, glysoja_004822, glysoja_004832, glysoja_004833, glysoja_004891, glysoja_004920, glysoja_004940, glysoja_005015, glysoja_005026, glysoja_005132, glysoja_005164, glysoja_005166, glysoja_005183, glysoja_005205, glysoja_005211, glysoja_005224, glysoja_005227, glysoja_005286, glysoja_005327, glysoja_005334,
glysoja_005405, glysoja_005464, glysoja_005478, glysoja_005503, glysoja_005601, glysoja_005603, glysoja_005622, glysoja_005689, glysoja_005696, glysoja_005704, glysoja_005750, glysoja_005778, glysoja_005796, glysoja_005835, glysoja_005865, glysoja_005870, glysoja_005884, glysoja_005903, glysoja_005922, glysoja_005951, glysoja_005968, glysoja_005983, glysoja_005999, glysoja_006025, glysoja_006033,
glysoja_006058, glysoja_006075, glysoja_006077, glysoja_006082, glysoja_006118, glysoja_006150, glysoja_006176, glysoja_006236, glysoja_006253, glysoja_006274, glysoja_006281, glysoja_006318, glysoja_006382, glysoja_006412, glysoja_006441, glysoja_006453, glysoja_006540, glysoja_006563, glysoja_006640, glysoja_006672, glysoja_006707, glysoja_006783, glysoja_006820, glysoja_006828, glysoja_006881,
glysoja_006886, glysoja_006927, glysoja_006945, glysoja_006953, glysoja_006993, glysoja_007004, glysoja_007008, glysoja_007049, glysoja_007070, glysoja_007073, glysoja_007086, glysoja_007089, glysoja_007097, glysoja_007156, glysoja_007160, glysoja_007202, glysoja_007211, glysoja_007212, glysoja_007220, glysoja_007260, glysoja_007266, glysoja_007315, glysoja_007340, glysoja_007345, glysoja_007391,
glysoja_007429, glysoja_007492, glysoja_007518, glysoja_007524, glysoja_007542, glysoja_007564, glysoja_007573, glysoja_007634, glysoja_007710, glysoja_007721, glysoja_007736, glysoja_007738, glysoja_007792, glysoja_007832, glysoja_007877, glysoja_007895, glysoja_007907, glysoja_007940, glysoja_007968, glysoja_007984, glysoja_008034, glysoja_008043, glysoja_008049, glysoja_008111, glysoja_008152,
glysoja_008204, glysoja_008260, glysoja_008319, glysoja_008357, glysoja_008363, glysoja_008365, glysoja_008381, glysoja_008385, glysoja_008405, glysoja_008453, glysoja_008479, glysoja_008488, glysoja_008580, glysoja_008680, glysoja_008681, glysoja_008692, glysoja_008734, glysoja_008761, glysoja_008766, glysoja_008805, glysoja_008812, glysoja_008814, glysoja_008842, glysoja_008857, glysoja_008887,
glysoja_008926, glysoja_008927, glysoja_008938, glysoja_008955, glysoja_008979, glysoja_008985, glysoja_008990, glysoja_009054, glysoja_009064, glysoja_009092, glysoja_009098, glysoja_009101, glysoja_009118, glysoja_009120, glysoja_009156, glysoja_009158, glysoja_009217, glysoja_009266, glysoja_009296, glysoja_009336, glysoja_009352, glysoja_009371, glysoja_009379, glysoja_009435, glysoja_009484,
glysoja_009498, glysoja_009505, glysoja_009514, glysoja_009550, glysoja_009561, glysoja_009571, glysoja_009683, glysoja_009703, glysoja_009718, glysoja_009730, glysoja_009743, glysoja_009830, glysoja_009844, glysoja_009848, glysoja_009873, glysoja_009878, glysoja_009925, glysoja_009931, glysoja_009934, glysoja_009954, glysoja_009966, glysoja_009969, glysoja_010021, glysoja_010052, glysoja_010089,
glysoja_010148, glysoja_010156, glysoja_010161, glysoja_010186, glysoja_010195, glysoja_010225, glysoja_010227, glysoja_010230, glysoja_010232, glysoja_010253, glysoja_010261, glysoja_010282, glysoja_010328, glysoja_010335, glysoja_010357, glysoja_010379, glysoja_010409, glysoja_010416, glysoja_010462, glysoja_010477, glysoja_010490, glysoja_010516, glysoja_010527, glysoja_010538, glysoja_010592,
glysoja_010597, glysoja_010607, glysoja_010650, glysoja_010655, glysoja_010659, glysoja_010705, glysoja_010710, glysoja_010753, glysoja_010755, glysoja_010777, glysoja_010779, glysoja_010784, glysoja_010807, glysoja_010835, glysoja_010836, glysoja_010845, glysoja_010852, glysoja_010891, glysoja_010929, glysoja_010934, glysoja_010946, glysoja_010960, glysoja_010961, glysoja_010978, glysoja_011047,
glysoja_011053, glysoja_011056, glysoja_011061, glysoja_011063, glysoja_011123, glysoja_011137, glysoja_011160, glysoja_011193, glysoja_011203, glysoja_011211, glysoja_011248, glysoja_011291, glysoja_011296, glysoja_011301, glysoja_011304, glysoja_011324, glysoja_011328, glysoja_011349, glysoja_011363, glysoja_011450, glysoja_011473, glysoja_011532, glysoja_011581, glysoja_011671, glysoja_011679,
glysoja_011686, glysoja_011728, glysoja_011735, glysoja_011740, glysoja_011815, glysoja_011921, glysoja_011933, glysoja_011945, glysoja_011988, glysoja_011999, glysoja_012004, glysoja_012013, glysoja_012022, glysoja_012092, glysoja_012109, glysoja_012115, glysoja_012119, glysoja_012162, glysoja_012201, glysoja_012203, glysoja_012208, glysoja_012284, glysoja_012304, glysoja_012313, glysoja_012320,
glysoja_012330, glysoja_012362, glysoja_012408, glysoja_012422, glysoja_012435, glysoja_012502, glysoja_012640, glysoja_012670, glysoja_012756, glysoja_012757, glysoja_012775, glysoja_012807, glysoja_012819, glysoja_012832, glysoja_012836, glysoja_012841, glysoja_012843, glysoja_012848, glysoja_012865, glysoja_012900, glysoja_012912, glysoja_012927, glysoja_013005, glysoja_013010, glysoja_013056,
glysoja_013070, glysoja_013129, glysoja_013139, glysoja_013176, glysoja_013182, glysoja_013238, glysoja_013243, glysoja_013264, glysoja_013297, glysoja_013315, glysoja_013353, glysoja_013387, glysoja_013406, glysoja_013464, glysoja_013479, glysoja_013495, glysoja_013498, glysoja_013525, glysoja_013527, glysoja_013531, glysoja_013565, glysoja_013594, glysoja_013609, glysoja_013655, glysoja_013750,
glysoja_013797, glysoja_013811, glysoja_013812, glysoja_013852, glysoja_013904, glysoja_013923, glysoja_013965, glysoja_013983, glysoja_014083, glysoja_014094, glysoja_014098, glysoja_014111, glysoja_014120, glysoja_014164, glysoja_014170, glysoja_014218, glysoja_014230, glysoja_014240, glysoja_014245, glysoja_014273, glysoja_014274, glysoja_014287, glysoja_014345, glysoja_014465, glysoja_014467,
glysoja_014489, glysoja_014504, glysoja_014509, glysoja_014512, glysoja_014514, glysoja_014538, glysoja_014567, glysoja_014605, glysoja_014618, glysoja_014646, glysoja_014690, glysoja_014763, glysoja_014783, glysoja_014789, glysoja_014806, glysoja_014823, glysoja_014828, glysoja_014845, glysoja_014886, glysoja_014914, glysoja_014928, glysoja_014976, glysoja_014980, glysoja_015012, glysoja_015081,
glysoja_015113, glysoja_015158, glysoja_015173, glysoja_015179, glysoja_015200, glysoja_015263, glysoja_015293, glysoja_015305, glysoja_015308, glysoja_015327, glysoja_015369, glysoja_015439, glysoja_015451, glysoja_015572, glysoja_015596, glysoja_015597, glysoja_015633, glysoja_015636, glysoja_015641, glysoja_015642, glysoja_015668, glysoja_015712, glysoja_015720, glysoja_015728, glysoja_015733,
glysoja_015735, glysoja_015814, glysoja_015818, glysoja_015830, glysoja_015846, glysoja_015865, glysoja_015867, glysoja_015868, glysoja_015913, glysoja_015934, glysoja_015948, glysoja_015970, glysoja_015971, glysoja_015978, glysoja_016020, glysoja_016150, glysoja_016225, glysoja_016229, glysoja_016268, glysoja_016269, glysoja_016275, glysoja_016317, glysoja_016336, glysoja_016345, glysoja_016415,
glysoja_016454, glysoja_016471, glysoja_016492, glysoja_016524, glysoja_016525, glysoja_016543, glysoja_016575, glysoja_016646, glysoja_016725, glysoja_016733, glysoja_016757, glysoja_016763, glysoja_016792, glysoja_016810, glysoja_016832, glysoja_016838, glysoja_016859, glysoja_016868, glysoja_016896, glysoja_016902, glysoja_016907, glysoja_016929, glysoja_016968, glysoja_017038, glysoja_017043,
glysoja_017052, glysoja_017053, glysoja_017091, glysoja_017132, glysoja_017158, glysoja_017188, glysoja_017197, glysoja_017242, glysoja_017250, glysoja_017264, glysoja_017271, glysoja_017309, glysoja_017313, glysoja_017322, glysoja_017329, glysoja_017353, glysoja_017360, glysoja_017481, glysoja_017504, glysoja_017507, glysoja_017517, glysoja_017540, glysoja_017545, glysoja_017551, glysoja_017558,
glysoja_017622, glysoja_017648, glysoja_017661, glysoja_017675, glysoja_017706, glysoja_017721, glysoja_017776, glysoja_017795, glysoja_017914, glysoja_017932, glysoja_017969, glysoja_017977, glysoja_018025, glysoja_018034, glysoja_018066, glysoja_018181, glysoja_018193, glysoja_018231, glysoja_018232, glysoja_018238, glysoja_018245, glysoja_018274, glysoja_018309, glysoja_018341, glysoja_018353,
glysoja_018371, glysoja_018443, glysoja_018481, glysoja_018484, glysoja_018491, glysoja_018493, glysoja_018498, glysoja_018555, glysoja_018561, glysoja_018579, glysoja_018591, glysoja_018627, glysoja_018628, glysoja_018642, glysoja_018649, glysoja_018700, glysoja_018705, glysoja_018790, glysoja_018815, glysoja_018822, glysoja_018827, glysoja_018859, glysoja_018944, glysoja_018957, glysoja_018964,
glysoja_019004, glysoja_019011, glysoja_019051, glysoja_019071, glysoja_019109, glysoja_019138, glysoja_019148, glysoja_019150, glysoja_019174, glysoja_019185, glysoja_019256, glysoja_019257, glysoja_019262, glysoja_019282, glysoja_019293, glysoja_019296, glysoja_019377, glysoja_019424, glysoja_019426, glysoja_019469, glysoja_019493, glysoja_019510, glysoja_019516, glysoja_019563, glysoja_019624,
glysoja_019625, glysoja_019658, glysoja_019678, glysoja_019752, glysoja_019777, glysoja_019786, glysoja_019851, glysoja_019894, glysoja_019918, glysoja_019929, glysoja_019939, glysoja_019945, glysoja_020001, glysoja_020009, glysoja_020021, glysoja_020026, glysoja_020039, glysoja_020062, glysoja_020105, glysoja_020149, glysoja_020160, glysoja_020167, glysoja_020171, glysoja_020183, glysoja_020209,
glysoja_020250, glysoja_020276, glysoja_020279, glysoja_020351, glysoja_020354, glysoja_020359, glysoja_020376, glysoja_020392, glysoja_020411, glysoja_020456, glysoja_020477, glysoja_020480, glysoja_020496, glysoja_020514, glysoja_020515, glysoja_020544, glysoja_020553, glysoja_020567, glysoja_020607, glysoja_020610, glysoja_020627, glysoja_020628, glysoja_020715, glysoja_020741, glysoja_020751,
glysoja_020760, glysoja_020782, glysoja_020813, glysoja_020818, glysoja_020843, glysoja_020867, glysoja_020869, glysoja_020888, glysoja_020892, glysoja_020893, glysoja_020948, glysoja_020999, glysoja_021002, glysoja_021034, glysoja_021046, glysoja_021063, glysoja_021068, glysoja_021103, glysoja_021106, glysoja_021108, glysoja_021122, glysoja_021166, glysoja_021193, glysoja_021254, glysoja_021255,
glysoja_021305, glysoja_021316, glysoja_021317, glysoja_021339, glysoja_021348, glysoja_021356, glysoja_021361, glysoja_021371, glysoja_021383, glysoja_021422, glysoja_021456, glysoja_021460, glysoja_021477, glysoja_021485, glysoja_021497, glysoja_021546, glysoja_021561, glysoja_021576, glysoja_021616, glysoja_021634, glysoja_021635, glysoja_021660, glysoja_021720, glysoja_021752, glysoja_021783,
glysoja_021787, glysoja_021794, glysoja_021813, glysoja_021827, glysoja_021836, glysoja_021879, glysoja_021884, glysoja_021900, glysoja_021915, glysoja_021923, glysoja_021997, glysoja_022007, glysoja_022016, glysoja_022040, glysoja_022048, glysoja_022057, glysoja_022070, glysoja_022078, glysoja_022105, glysoja_022124, glysoja_022129, glysoja_022141, glysoja_022228, glysoja_022339, glysoja_022345,
glysoja_022348, glysoja_022399, glysoja_022414, glysoja_022416, glysoja_022425, glysoja_022474, glysoja_022551, glysoja_022558, glysoja_022614, glysoja_022630, glysoja_022650, glysoja_022654, glysoja_022674, glysoja_022676, glysoja_022817, glysoja_022834, glysoja_022844, glysoja_022888, glysoja_022893, glysoja_022905, glysoja_022921, glysoja_022924, glysoja_022933, glysoja_022946, glysoja_022950,
glysoja_022971, glysoja_022975, glysoja_022993, glysoja_023026, glysoja_023031, glysoja_023037, glysoja_023040, glysoja_023063, glysoja_023067, glysoja_023072, glysoja_023078, glysoja_023090, glysoja_023103, glysoja_023178, glysoja_023187, glysoja_023195, glysoja_023199, glysoja_023221, glysoja_023224, glysoja_023297, glysoja_023326, glysoja_023350, glysoja_023423, glysoja_023454, glysoja_023463,
glysoja_023497, glysoja_023563, glysoja_023570, glysoja_023583, glysoja_023611, glysoja_023624, glysoja_023653, glysoja_023668, glysoja_023700, glysoja_023726, glysoja_023805, glysoja_023847, glysoja_023848, glysoja_023856, glysoja_023867, glysoja_023868, glysoja_023876, glysoja_023902, glysoja_023918, glysoja_023939, glysoja_023944, glysoja_023945, glysoja_023996, glysoja_023998, glysoja_024028,
glysoja_024140, glysoja_024156, glysoja_024177, glysoja_024178, glysoja_024233, glysoja_024242, glysoja_024251, glysoja_024252, glysoja_024260, glysoja_024295, glysoja_024301, glysoja_024324, glysoja_024329, glysoja_024392, glysoja_024422, glysoja_024433, glysoja_024475, glysoja_024495, glysoja_024603, glysoja_024670, glysoja_024698, glysoja_024700, glysoja_024707, glysoja_024711, glysoja_024723,
glysoja_024745, glysoja_024752, glysoja_024780, glysoja_024791, glysoja_024794, glysoja_024820, glysoja_024849, glysoja_024894, glysoja_024898, glysoja_024939, glysoja_025021, glysoja_025026, glysoja_025032, glysoja_025053, glysoja_025056, glysoja_025141, glysoja_025157, glysoja_025171, glysoja_025195, glysoja_025208, glysoja_025215, glysoja_025236, glysoja_025237, glysoja_025250, glysoja_025314,
glysoja_025340, glysoja_025357, glysoja_025372, glysoja_025398, glysoja_025416, glysoja_025570, glysoja_025579, glysoja_025674, glysoja_025675, glysoja_025711, glysoja_025723, glysoja_025794, glysoja_025901, glysoja_025904, glysoja_025946, glysoja_025958, glysoja_025995, glysoja_026014, glysoja_026049, glysoja_026053, glysoja_026082, glysoja_026090, glysoja_026092, glysoja_026099, glysoja_026189

Regulon: glysoja_011177 targets
